Carbapenem biosynthesis - Gottschalkiaceae bacterium SANA
KEGG pathway gbx00332
Organism: Gottschalkiaceae bacterium SANA (Prokaryotes > Bacteria > other Bacillota > unclassified Gottschalkiaceae)
Derived from the reference map by orthology, which does not show that the pathway is active here.
Only part of this genome's gene assignments is listed here.
Class: Metabolism > Biosynthesis of other secondary metabolites

Carbapenems are broad-spectrum beta-lactam antibiotics, which are often considered as the antibiotics of last resort. A naturally occurring carbapenem, thienamycin, was first discovered in Streptomyces cattleya. This diagram shows how a simple carbapenem, carbapenem-3-carboxylate, is synthesized from malonyl-CoA and pyrroline-5-carboxylate. For structurally complex carbapenems, such as thienamycin, olivanic acid, epi-thienamycin and carbapenems of the OA-6129 group, uncertainty remains about the mechanism and timing for the inversion of the C-5 carbapenam bridgehead, the desaturation of the C-2/C-3 bond and the attachment of the C-2 and C-6 side chains.

Reactions
- L-Glutamate => L-Glutamyl 5-phosphate. ATP + L-Glutamate <=> ADP + L-Glutamyl 5-phosphate (R00239, EC 2.7.2.11). Catalysed by glutamate 5-kinase: proB (SANA_32360).
